IMP biosynthesis via de novo pathway in Permianibacter aggregans

Class: Purine metabolism. Proteins placed by automatic annotation (unreviewed entries).

Sub-pathway: IMP from 5-formamido-1-(5-phospho-D-ribosyl)imidazole-4-carboxamide
Step 1 of 1: IMP cyclohydrolase (EC 3.5.4.10); phosphoribosylaminoimidazolecarboxamide formyltransferase (EC 2.1.2.3). Genes: purH (EV696_103175, A0A4R6UWC8)
  IMP + H2O = 5-formamido-1-(5-phospho-D-ribosyl)imidazole-4-carboxamide [RHEA:18445]
  (6R)-10-formyltetrahydrofolate + 5-amino-1-(5-phospho-beta-D-ribosyl)imidazole-4-carboxamide = 5-formamido-1-(5-phospho-D-ribosyl)imidazole-4-carboxamide + (6S)-5,6,7,8-tetrahydrofolate [RHEA:22192]

Sub-pathway: N(1)-(5-phospho-D-ribosyl)glycinamide from 5-phospho-alpha-D-ribose 1-diphosphate
Step 1 of 2: amidophosphoribosyltransferase (EC 2.4.2.14). Genes: purF (EV696_12144, A0A4R6UED4)
  5-phospho-beta-D-ribosylamine + L-glutamate + diphosphate = 5-phospho-alpha-D-ribose 1-diphosphate + L-glutamine + H2O [RHEA:14905]
Step 2 of 2: phosphoribosylamine--glycine ligase (EC 6.3.4.13). Genes: purD (EV696_103171, A0A4R6URV5)
  5-phospho-beta-D-ribosylamine + glycine + ATP = N(1)-(5-phospho-beta-D-ribosyl)glycinamide + ADP + phosphate + H(+) [RHEA:17453]

Sub-pathway: N(2)-formyl-N(1)-(5-phospho-D-ribosyl)glycinamide from N(1)-(5-phospho-D-ribosyl)glycinamide (10-formyl THF route)
Step 1 of 1: phosphoribosylglycinamide formyltransferase 1 (EC 2.1.2.2). Genes: purN (EV696_101259, A0A4R6V043)
  N(1)-(5-phospho-beta-D-ribosyl)glycinamide + (6R)-10-formyltetrahydrofolate = N(2)-formyl-N(1)-(5-phospho-beta-D-ribosyl)glycinamide + (6S)-5,6,7,8-tetrahydrofolate + H(+) [RHEA:15053]

Sub-pathway: N(2)-formyl-N(1)-(5-phospho-D-ribosyl)glycinamide from N(1)-(5-phospho-D-ribosyl)glycinamide (formate route)
Step 1 of 1: phosphoribosylglycinamide formyltransferase 2 (EC 6.3.1.21). Genes: purT (EV696_102128, A0A4V3D856)
  N(1)-(5-phospho-beta-D-ribosyl)glycinamide + formate + ATP = N(2)-formyl-N(1)-(5-phospho-beta-D-ribosyl)glycinamide + ADP + phosphate + H(+) [RHEA:24829]

Sub-pathway: 5-amino-1-(5-phospho-D-ribosyl)imidazole from N(2)-formyl-N(1)-(5-phospho-D-ribosyl)glycinamide
Step 1 of 2: phosphoribosylformylglycinamidine synthase (EC 6.3.5.3). Genes: purL (EV696_12452, A0A4R6UCZ2)
  N(2)-formyl-N(1)-(5-phospho-beta-D-ribosyl)glycinamide + L-glutamine + ATP + H2O = 2-formamido-N(1)-(5-O-phospho-beta-D-ribosyl)acetamidine + L-glutamate + ADP + phosphate + H(+) [RHEA:17129]
Step 2 of 2: phosphoribosylformylglycinamidine cyclo-ligase (EC 6.3.3.1). Genes: purM (EV696_101260, A0A4R6UYA5)
  2-formamido-N(1)-(5-O-phospho-beta-D-ribosyl)acetamidine + ATP = 5-amino-1-(5-phospho-beta-D-ribosyl)imidazole + ADP + phosphate + H(+) [RHEA:23032]

Sub-pathway: 5-amino-1-(5-phospho-D-ribosyl)imidazole-4-carboxylate from 5-amino-1-(5-phospho-D-ribosyl)imidazole (N5-CAIR route)
Step 1 of 2: 5-(carboxyamino)imidazole ribonucleotide synthase (EC 6.3.4.18). Genes: purK (EV696_13615, A0A4R6U8C2)
  5-amino-1-(5-phospho-beta-D-ribosyl)imidazole + hydrogencarbonate + ATP = 5-carboxyamino-1-(5-phospho-D-ribosyl)imidazole + ADP + phosphate + 2 H(+) [RHEA:19317]
Step 2 of 2: 5-(carboxyamino)imidazole ribonucleotide mutase (EC 5.4.99.18). Genes: purE (EV696_13614, A0A4R6U6Q3)
  5-carboxyamino-1-(5-phospho-D-ribosyl)imidazole + H(+) = 5-amino-1-(5-phospho-D-ribosyl)imidazole-4-carboxylate [RHEA:13193]

Sub-pathway: 5-amino-1-(5-phospho-D-ribosyl)imidazole-4-carboxamide from 5-amino-1-(5-phospho-D-ribosyl)imidazole-4-carboxylate
Step 1 of 2: phosphoribosylaminoimidazolesuccinocarboxamide synthase (EC 6.3.2.6). Genes: purC (EV696_101256, A0A4R6UZ50)
  5-amino-1-(5-phospho-D-ribosyl)imidazole-4-carboxylate + L-aspartate + ATP = (2S)-2-[5-amino-1-(5-phospho-beta-D-ribosyl)imidazole-4-carboxamido]succinate + ADP + phosphate + 2 H(+) [RHEA:22628]
Step 2 of 2: adenylosuccinate lyase (EC 4.3.2.2). Genes: EV696_1064 (A0A4R6UY60)
  (2S)-2-[5-amino-1-(5-phospho-beta-D-ribosyl)imidazole-4-carboxamido]succinate = 5-amino-1-(5-phospho-beta-D-ribosyl)imidazole-4-carboxamide + fumarate [RHEA:23920]
  N(6)-(1,2-dicarboxyethyl)-AMP = fumarate + AMP [RHEA:16853]
